Aminoacyl-tRNA synthetases in Thermobaculum terrenum ATCC BAA-798

Genome GCF_000025005.1 (Chloroflexota); 21 of 26 orthologous groups present.

- AlaS, Alanyl-tRNA synthetase (COG0013; EC 6.1.1.7): TTER_RS00435 (WP_012874046.1, 879 aa)
- ArgS, Arginyl-tRNA synthetase (COG0018; EC 6.1.1.19): TTER_RS02175 (WP_012874394.1, 601 aa)
- AspS, Aspartyl-tRNA synthetase (COG0173; EC 6.1.1.12): TTER_RS04805 (WP_012874902.1, 603 aa)
- CysS, Cysteinyl-tRNA synthetase (COG0215; EC 6.1.1.16): TTER_RS06130 (WP_012875149.1, 392 aa), TTER_RS09305 (WP_041425147.1, 452 aa), TTER_RS15100 (WP_012876512.1, 785 aa)
- GatA, Asp-tRNAAsn/Glu-tRNAGln amidotransferase A subunit or related amidase (COG0154; EC 6.3.5.7): TTER_RS00285 (WP_012874016.1, 494 aa), TTER_RS02280 (WP_012874414.1, 549 aa)
- GatB, Asp-tRNAAsn/Glu-tRNAGln amidotransferase B subunit (COG0064): TTER_RS04045 (WP_012874756.1, 483 aa)
- GatC, Asp-tRNAAsn/Glu-tRNAGln amidotransferase C subunit (COG0721): TTER_RS00290 (WP_012874017.1, 98 aa)
- GRS1, Glycyl-tRNA synthetase (COG0423; EC 6.1.1.14): TTER_RS09365 (WP_012875778.1, 457 aa)
- HisS, Histidyl-tRNA synthetase (COG0124; EC 6.1.1.21): TTER_RS06300 (WP_012875183.1, 439 aa)
- IleS, Isoleucyl-tRNA synthetase (COG0060; EC 6.1.1.5): TTER_RS04930 (WP_012874929.1, 1049 aa)
- LeuS, Leucyl-tRNA synthetase (COG0495; EC 6.1.1.4): TTER_RS05105 (WP_012874960.1, 816 aa)
- LysU, Lysyl-tRNA synthetase (class II) (COG1190; EC 6.1.1.6): TTER_RS00035 (WP_012873966.1, 497 aa)
- MetG, Methionyl-tRNA synthetase (COG0143; EC 6.1.1.10): TTER_RS00885 (WP_012874133.1, 528 aa)
- PheS, Phenylalanyl-tRNA synthetase alpha subunit (COG0016; EC 6.1.1.20): TTER_RS03875 (WP_012874722.1, 336 aa)
- PheT, Phenylalanyl-tRNA synthetase beta subunit (COG0072; EC 6.1.1.20): TTER_RS03880 (WP_012874723.1, 809 aa)
- ProS, Prolyl-tRNA synthetase (COG0442; EC 6.1.1.15): TTER_RS08465 (WP_012875605.1, 483 aa)
- SerS, Seryl-tRNA synthetase (COG0172; EC 6.1.1.11): TTER_RS04940 (WP_041424736.1, 422 aa)
- TrpS, Tryptophanyl-tRNA synthetase (COG0180; EC 6.1.1.2): TTER_RS06360 (WP_012875195.1, 348 aa)
- TyrS, Tyrosyl-tRNA synthetase (COG0162; EC 6.1.1.1): TTER_RS08715 (WP_012875654.1, 422 aa)
- ThrS, Threonyl-tRNA synthetase (COG0441; EC 6.1.1.3): TTER_RS00605 (WP_012874078.1, 596 aa)
- ValS, Valyl-tRNA synthetase (COG0525; EC 6.1.1.9): TTER_RS07545 (WP_012875424.1, 891 aa)
Not found in this genome: AsnS (COG0017), GlyS (COG0751), GlyQ (COG0752), LysS (COG1384), SepRS (COG2024)
